NAD(+) biosynthesis in Haloferax marinisediminis

Class: Cofactor biosynthesis. Proteins placed by automatic annotation (unreviewed entries).

Sub-pathway: NAD(+) from deamido-NAD(+) (ammonia route)
Step 1 of 1: NAD(+) synthase (EC 6.3.1.5). Genes: nadE (GJR98_04530, A0A6G1Z0B0)
  deamido-NAD(+) + NH4(+) + ATP = AMP + diphosphate + NAD(+) + H(+) [RHEA:21188]

Sub-pathway: NAD(+) from nicotinamide D-ribonucleotide
Step 1 of 1: nicotinamide-nucleotide adenylyltransferase (EC 2.7.7.1). Genes: GJR98_14280 (A0A6G1Z633)
  beta-nicotinamide D-ribonucleotide + ATP + H(+) = diphosphate + NAD(+) [RHEA:21360]

Sub-pathway: nicotinate D-ribonucleotide from nicotinate
Step 1 of 1: nicotinate phosphoribosyltransferase (EC 6.3.4.21). Genes: GJR98_04235 (A0A6G1Z0A9)
  5-phospho-alpha-D-ribose 1-diphosphate + nicotinate + ATP + H2O = nicotinate beta-D-ribonucleotide + ADP + phosphate + diphosphate [RHEA:36163]

Sub-pathway: quinolinate from L-kynurenine
Step 2 of 3: kynureninase (EC 3.7.1.3). Genes: kynU (GJR98_07285, A0A6G1Z1Y2)
  L-kynurenine + H2O = anthranilate + L-alanine + H(+) [RHEA:16813]
  3-hydroxy-L-kynurenine + H2O = 3-hydroxyanthranilate + L-alanine + H(+) [RHEA:25143]
